Organism: Coccidioides immitis RS. Proteins placed by automatic annotation (unreviewed entries).

Sub-pathway: glutathione from L-cysteine and L-glutamate
Step 1 of 2: glutamate--cysteine ligase (EC 6.3.2.2). Genes: CIMG_00084 (J3KG87)
  L-cysteine + L-glutamate + ATP = gamma-L-glutamyl-L-cysteine + ADP + phosphate + H(+) [RHEA:13285]
Step 2 of 2: glutathione synthase (EC 6.3.2.3). Genes: CIMG_06002 (J3K778)
  gamma-L-glutamyl-L-cysteine + glycine + ATP = glutathione + ADP + phosphate + H(+) [RHEA:13557]

Not placed at a step:
Other members. Genes: CIMG_00131 (A0A0E1RZN1)

Pathway: glutathione biosynthesis (sulfur metabolism) in Coccidioides immitis RS.
